# Vitamin B6 metabolism - Archangium violaceum
KEGG pathway avm00750
Organism: Archangium violaceum (Prokaryotes > Bacteria > Myxococcota > Archangium)
Derived from the reference map by orthology, which does not show that the pathway is active here.
Class: Metabolism > Metabolism of cofactors and vitamins

Pyridoxal phosphate biosynthesis, erythrose-4P => pyridoxal-P (module M00124, partly present)
1. D-Erythrose 4-phosphate <=> 4-Phospho-D-erythronate. Reaction R01825. No gene is listed for this step.
2. 4-Phospho-D-erythronate <=> 2-Oxo-3-hydroxy-4-phosphobutanoate. Reaction R04210. No gene is listed for this step.
3. 2-Oxo-3-hydroxy-4-phosphobutanoate <=> O-Phospho-4-hydroxy-L-threonine. O-Phospho-4-hydroxy-L-threonine + 2-Oxoglutarate <=> 2-Oxo-3-hydroxy-4-phosphobutanoate + L-Glutamate (R05085, EC 2.6.1.52). Catalysed by phosphoserine aminotransferase: serC (JQX13_33650).
4. O-Phospho-4-hydroxy-L-threonine => 2-Amino-3-oxo-4-phosphonooxybutyrate. O-Phospho-4-hydroxy-L-threonine + NAD+ <=> 2-Amino-3-oxo-4-phosphonooxybutyrate + NADH + H+ (R05681, EC 1.1.1.262). Catalysed by 4-hydroxythreonine-4-phosphate dehydrogenase: pdxA (JQX13_19295).
5. 2-Amino-3-oxo-4-phosphonooxybutyrate => 3-Amino-2-oxopropyl phosphate. 2-Amino-3-oxo-4-phosphonooxybutyrate <=> 3-Amino-2-oxopropyl phosphate + CO2 (R07406, EC 1.1.1.262). Catalysed by 4-hydroxythreonine-4-phosphate dehydrogenase: pdxA.
6. 3-Amino-2-oxopropyl phosphate => Pyridoxine phosphate. 3-Amino-2-oxopropyl phosphate + 1-Deoxy-D-xylulose 5-phosphate <=> Pyridoxine phosphate + Orthophosphate + 2 H2O (R05838, EC 2.6.99.2). Catalysed by pyridoxine 5-phosphate synthase: JQX13_37125.
7. Pyridoxine phosphate => Pyridoxal phosphate. Pyridoxine phosphate + Oxygen <=> Hydrogen peroxide + Pyridoxal phosphate (R00278, EC 1.4.3.5). Catalysed by pyridoxamine 5'-phosphate oxidase: pdxH (JQX13_02740).

Further reactions
- O-Phospho-4-hydroxy-L-threonine => 4-Hydroxy-L-threonine. O-Phospho-4-hydroxy-L-threonine + H2O <=> 4-Hydroxy-L-threonine + Orthophosphate (R05086, EC 4.2.3.1). Catalysed by threonine synthase: JQX13_05070, thrC (JQX13_37875).
- Pyridoxine <=> Pyridoxal. Pyridoxine + NADP+ <=> Pyridoxal + NADPH + H+ (R01708, EC 1.1.1.65). Catalysed by pyridoxine 4-dehydrogenase: JQX13_03250, JQX13_47085.
- Pyridoxal => Pyridoxal phosphate. ATP + Pyridoxal <=> ADP + Pyridoxal phosphate (R00174, EC 2.7.1.35). Catalysed by pyridoxine kinase: pdxY (JQX13_49485).
- Pyridoxine <=> Pyridoxal. Pyridoxine + Oxygen <=> Pyridoxal + Hydrogen peroxide (R01711, EC 1.4.3.5). Catalysed by pyridoxamine 5'-phosphate oxidase: pdxH.
- Pyridoxine => Pyridoxine phosphate. ATP + Pyridoxine <=> ADP + Pyridoxine phosphate (R01909, EC 2.7.1.35). Catalysed by pyridoxine kinase: pdxY.
- Pyridoxamine phosphate => Pyridoxal phosphate. Pyridoxamine phosphate + H2O + Oxygen <=> Pyridoxal phosphate + Ammonia + Hydrogen peroxide (R00277, EC 1.4.3.5). Catalysed by pyridoxamine 5'-phosphate oxidase: pdxH.
- Pyridoxamine <=> Pyridoxal. Pyridoxamine + H2O + Oxygen <=> Pyridoxal + Ammonia + Hydrogen peroxide (R01710, EC 1.4.3.5). Catalysed by pyridoxamine 5'-phosphate oxidase: pdxH.
- Pyridoxamine => Pyridoxamine phosphate. ATP + Pyridoxamine <=> ADP + Pyridoxamine phosphate (R02493, EC 2.7.1.35). Catalysed by pyridoxine kinase: pdxY.
